Organism: Oceanisphaera avium. Proteins placed by automatic annotation (unreviewed entries).

Sub-pathway: L-homoserine from L-aspartate
Step 1 of 3: aspartate kinase (EC 2.7.2.4). Genes: CBP12_02045 (A0A1Y0CW17)
  L-aspartate + ATP = 4-phospho-L-aspartate + ADP [RHEA:23776]
Step 1 of 3: aspartate kinase (EC 2.7.2.4); homoserine dehydrogenase (EC 1.1.1.3). Genes: CBP12_00395 (A0A1Y0CTY1), CBP12_11170 (A0A1Y0D0K6)
  L-aspartate + ATP = 4-phospho-L-aspartate + ADP [RHEA:23776]
  L-homoserine + NAD(+) = L-aspartate 4-semialdehyde + NADH + H(+) [RHEA:15757]
  L-homoserine + NADP(+) = L-aspartate 4-semialdehyde + NADPH + H(+) [RHEA:15761]
Step 2 of 3: aspartate-semialdehyde dehydrogenase (EC 1.2.1.11). Genes: asd (CBP12_13355, A0A1Y0D0A0)
  L-aspartate 4-semialdehyde + phosphate + NADP(+) = 4-phospho-L-aspartate + NADPH + H(+) [RHEA:24284]

Sub-pathway: L-methionine from L-homocysteine (MetH route)
Step 1 of 1: methionine synthase (EC 2.1.1.13). Genes: CBP12_11945 (A0A1Y0D0W4)
  (6S)-5-methyl-5,6,7,8-tetrahydrofolate + L-homocysteine = (6S)-5,6,7,8-tetrahydrofolate + L-methionine [RHEA:11172]

Sub-pathway: O-succinyl-L-homoserine from L-homoserine
Step 1 of 1: homoserine O-succinyltransferase (EC 2.3.1.46). Genes: metAS (CBP12_11935, A0A1Y0D111)
  L-homoserine + succinyl-CoA = O-succinyl-L-homoserine + CoA [RHEA:22008]

Pathway: L-methionine biosynthesis via de novo pathway (amino-acid biosynthesis) in Oceanisphaera avium.
